Organism: Kocuria tytonis. Proteins placed by automatic annotation (unreviewed entries).

Sub-pathway: L-homoserine from L-aspartate
Step 1 of 3: aspartate kinase (EC 2.7.2.4). Genes: C1C97_006535 (A0A495A563)
  L-aspartate + ATP = 4-phospho-L-aspartate + ADP [RHEA:23776]
Step 2 of 3: aspartate-semialdehyde dehydrogenase (EC 1.2.1.11). Genes: asd (C1C97_005085, A0A495ABT5)
  L-aspartate 4-semialdehyde + phosphate + NADP(+) = 4-phospho-L-aspartate + NADPH + H(+) [RHEA:24284]
Step 3 of 3: homoserine dehydrogenase (EC 1.1.1.3). Genes: C1C97_003260 (A0A495A9D7)
  L-homoserine + NAD(+) = L-aspartate 4-semialdehyde + NADH + H(+) [RHEA:15757]
  L-homoserine + NADP(+) = L-aspartate 4-semialdehyde + NADPH + H(+) [RHEA:15761]

Sub-pathway: O-acetyl-L-homoserine from L-homoserine
Step 1 of 1: homoserine O-acetyltransferase (EC 2.3.1.31). Genes: metXA (C1C97_010285, A0A495A492)
  L-homoserine + acetyl-CoA = O-acetyl-L-homoserine + CoA [RHEA:13701]

Not placed at a step:
Other members. Genes: C1C97_012055 (A0A495A136)

Pathway: L-methionine biosynthesis via de novo pathway (amino-acid biosynthesis) in Kocuria tytonis.
